One subsystem of AGORA2 Frisingicoccus caecimuris DSM 28559, a genome-scale metabolic model of Frisingicoccus caecimuris DSM 28559, version 2.01: 45 reactions and 26 genes.

1. CDP-glycerol polyglycerophosphate glycerophosphotransferase
   N-Acetyl-beta-D-mannosaminyl-1,4-N-acetyl-D- glucosaminyldiphosphoundecaprenol + 45 CDPglycerol ⇌ 45 CMP + 45 proton + Prenol-45n teichoic acid  (cytosol)

2. D-alanine-polyphosphoribitol ligase
   45 D-alanine + 45 ATP + Prenol-45n teichoic acid → 45 AMP + 45 Water + 45 Diphosphate + Prenol-45n teichoic acid-alanine substituted  (cytosol)

3. Teichoic acid D-alanine substituted export
   Peptidoglycan polymer (n-1 subunits) + Prenol-45n teichoic acid-alanine substituted ⇌ glycerol teichoic acid (n=45), linked, D-ala substituted + Undecaprenyl phosphate  (cytosol)
   Genes: (Frisingicoccus_caecimuris_DSM_28559__.RAST.CDS.869 or Frisingicoccus_caecimuris_DSM_28559__.RAST.CDS.1997 or Frisingicoccus_caecimuris_DSM_28559__.RAST.CDS.1842) and unknown gene

4. UDP-N-acetylglucosamine:undecaprenylphosphate N-acetylglucosamine -1-phosphate transferase, EC 2.7.8.33
   UDP-N-acetyl-alpha-D-glucosamine(2-) + Undecaprenyl phosphate → UMP + Undecaprenyl diphospho N-acetyl-glucosamine  (cytosol)

5. Minor teichoic acid synthesis (n=30)
   Water + 30 UDP-N-acetyl-D-galactosamine(2-) + 30 UDPglucose ⇌ minor teichoic acid (acetylgalactosamine glucose phosphate, n=30) + 30 UDP + 30 UMP  (cytosol)

6. phospho-N-acetylmuramoyl-pentapeptide-transferase (gamma-glutamate), EC 2.7.8.13
   UDP-N-acetylmuramoyl-L-alanyl-gamma-D-glutamyl-L-lysyl-D-alanyl-D-alanine + Undecaprenyl phosphate → Undecaprenyl-diphospho-N-acetylmuramoyl-L-alanyl-gamma-D-glutamyl-L-lysyl-D-alanyl-D-alanine + UMP  (cytosol)
   Genes: Frisingicoccus_caecimuris_DSM_28559__.RAST.CDS.985

7. UDP-N-acetylglucosamine-N-acetylmuramyl-(pentapeptide)pyrophosphoryl-undecaprenol N-acetylglucosamine transferase, EC 2.4.1.227
   Undecaprenyl-diphospho-N-acetylmuramoyl-L-alanyl-gamma-D-glutamyl-L-lysyl-D-alanyl-D-alanine + UDP-N-acetyl-alpha-D-glucosamine(2-) → proton + Undecaprenyl-diphospho-N-acetylmuramoyl-(N-acetylglucosamine)-L-alanyl-gamma-D-glutamyl-L-lysyl-D-alanyl-D-alanine + UDP  (cytosol)
   Genes: Frisingicoccus_caecimuris_DSM_28559__.RAST.CDS.1546

8. glutamine synthetase (uaaGgla), EC 6.3.1.2
   ATP + Ammonium + Undecaprenyl-diphospho-N-acetylmuramoyl-(N-acetylglucosamine)-L-alanyl-gamma-D-glutamyl-L-lysyl-D-alanyl-D-alanine → ADP + proton + hydrogenphosphate + Undecaprenyl-diphospho-N-acetylmuramoyl-(N-acetylglucosamine)-L-alanyl-D-isoglutaminyl-L-lysyl-D-alanyl-D-alanine  (cytosol)
   Genes: Frisingicoccus_caecimuris_DSM_28559__.RAST.CDS.2556

9. phospho-N-acetylmuramoyl-pentapeptide-transferase (meso-2,6-diaminopimelate), EC 2.7.8.13
   Undecaprenyl phosphate + UDP-N-acetylmuramoyl-L-alanyl-D-glutamyl-meso-2,6-diaminopimeloyl-D-alanyl-D-alanine → Undecaprenyl-diphospho-N-acetylmuramoyl-L-alanyl-D-glutamyl-meso-2,6-diaminopimeloyl-D-alanyl-D-alanine + UMP  (cytosol)
   Genes: Frisingicoccus_caecimuris_DSM_28559__.RAST.CDS.985

10. UDP-N-acetylglucosamine-N-acetylmuramyl-(pentapeptide)pyrophosphoryl-undecaprenol N-acetylglucosamine transferase, EC 2.4.1.227
   UDP-N-acetyl-alpha-D-glucosamine(2-) + Undecaprenyl-diphospho-N-acetylmuramoyl-L-alanyl-D-glutamyl-meso-2,6-diaminopimeloyl-D-alanyl-D-alanine → proton + Undecaprenyl-diphospho-N-acetylmuramoyl-(N-acetylglucosamine)-L-ala-D-glu-meso-2,6-diaminopimeloyl-D-ala-D-ala + UDP  (cytosol)
   Genes: Frisingicoccus_caecimuris_DSM_28559__.RAST.CDS.1546

11. glutamine synthetase (uaagmda), EC 6.3.1.2
   ATP + Ammonium + Undecaprenyl-diphospho-N-acetylmuramoyl-(N-acetylglucosamine)-L-ala-D-glu-meso-2,6-diaminopimeloyl-D-ala-D-ala → ADP + proton + hydrogenphosphate + Undecaprenyl-diphospho-N-acetylmuramoyl-(N-acetylglucosamine)-L-alanyl-D-glutaminyl-meso-2,6-diaminopimeloyl-D-alanyl-D-alanine  (cytosol)
   Genes: Frisingicoccus_caecimuris_DSM_28559__.RAST.CDS.2556

12. Peptidoglycan subunit synthesis
   Peptidoglycan polymer (n-1 subunits) + proton + Undecaprenyl-diphospho-N-acetylmuramoyl-(N-acetylglucosamine)-L-ala-D-glu-meso-2,6-diaminopimeloyl-D-ala-D-ala → Peptidoglycan polymer (n subunits) + Carbon dioxide + Undecaprenyl diphosphate  (cytosol)
   Genes: Frisingicoccus_caecimuris_DSM_28559__.RAST.CDS.1091 or Frisingicoccus_caecimuris_DSM_28559__.RAST.CDS.1414

13. undecaprenyl-diphosphatase, EC 3.6.1.27
   Water + Undecaprenyl diphosphate → proton + hydrogenphosphate + Undecaprenyl phosphate  (cytosol)
   Genes: Frisingicoccus_caecimuris_DSM_28559__.RAST.CDS.2438 or Frisingicoccus_caecimuris_DSM_28559__.RAST.CDS.346

14. Teichoic acid glucose substituted export
   Peptidoglycan polymer (n-1 subunits) + Prenol-45n teichoic acid-glucose substituted ⇌ glycerol teichoic acid (n=45), linked, glucose substituted + Undecaprenyl phosphate  (cytosol)
   Genes: unknown gene and (Frisingicoccus_caecimuris_DSM_28559__.RAST.CDS.869 or Frisingicoccus_caecimuris_DSM_28559__.RAST.CDS.1997 or Frisingicoccus_caecimuris_DSM_28559__.RAST.CDS.1842)

15. Teichoic acid unsubstituted export
   Peptidoglycan polymer (n-1 subunits) + Prenol-45n teichoic acid ⇌ glycerol teichoic acid (n=45), linked, unsubstituted + Undecaprenyl phosphate  (cytosol)
   Genes: (Frisingicoccus_caecimuris_DSM_28559__.RAST.CDS.869 or Frisingicoccus_caecimuris_DSM_28559__.RAST.CDS.1997 or Frisingicoccus_caecimuris_DSM_28559__.RAST.CDS.1842) and unknown gene

16. Polyglycerol-phosphate alpha-glucosyltransferase
   Prenol-45n teichoic acid + 45 UDPglucose ⇌ 45 proton + Prenol-45n teichoic acid-glucose substituted + 45 UDP  (cytosol)

17. Ethanolamine ammonia-lyase, EC 4.3.1.7
   Ethanolamine → Acetaldehyde + Ammonium  (cytosol)
   Genes: Frisingicoccus_caecimuris_DSM_28559__.RAST.CDS.1032 or Frisingicoccus_caecimuris_DSM_28559__.RAST.CDS.1033

18. glucosamine-1-phosphate N-acetyltransferase, EC 2.3.1.157
   Acetyl-CoA + D-Glucosamine 1-phosphate → N-Acetyl-D-glucosamine 1-phosphate + Coenzyme A + proton  (cytosol)
   Genes: Frisingicoccus_caecimuris_DSM_28559__.RAST.CDS.1399 and unknown gene

19. glutamine synthetase (uaaAgld), EC 6.3.1.2
   ATP + Ammonium + Undecaprenyl-diphospho-N-acetylmuramoyl-(N-acetylglucosamine)-L-alanyl-D-glutamyl-L-lysyl-D-alanyl-D-alanine → ADP + proton + hydrogenphosphate + Undecaprenyl-diphospho-N-acetylmuramoyl-(N-acetylglucosamine)-L-alanyl-D-glutaminyl-L-lysyl-D-alanyl-D-alanine  (cytosol)
   Genes: Frisingicoccus_caecimuris_DSM_28559__.RAST.CDS.2556

20. Hexadecanoyl(palmitoyl)-glycerol-3-phosphate O-acyltransferase
   Glycerol 3-phosphate + fa6coa,Iso-C16:0 CoA Isohexadecanoyl-CoA ⇌ 1-hexadecanoyl-sn-glycerol 3-phosphate + Coenzyme A  (cytosol)
   Genes: Frisingicoccus_caecimuris_DSM_28559__.RAST.CDS.22 and Frisingicoccus_caecimuris_DSM_28559__.RAST.CDS.1

21. isoheptadecanoyl-UDP-glucosyltransferase (monoglucosyl)
   1,2-Diisoheptadecanoyl-sn-glycerol + UDPglucose ⇌ proton + Monoglucosyl-1,2 diisoheptadecanoylglycerol + UDP  (cytosol)
   Genes: Frisingicoccus_caecimuris_DSM_28559__.RAST.CDS.2075

22. isoheptadecanoyl-UDP-glucosyltransferase (diglucosyl)
   Monoglucosyl-1,2 diisoheptadecanoylglycerol + UDPglucose ⇌ Diglucosyl-1,2 diisoheptadecanoylglycerol + proton + UDP  (cytosol)
   Genes: Frisingicoccus_caecimuris_DSM_28559__.RAST.CDS.2075

23. isopentadecanoyl-UDP-glucosyltransferase (monoglucosyl)
   1,2-Diisopentadecanoyl-sn-glycerol + UDPglucose ⇌ proton + Monoglucosyl-1,2 diisopentadecanoylglycerol + UDP  (cytosol)
   Genes: Frisingicoccus_caecimuris_DSM_28559__.RAST.CDS.2075

24. isopentadecanoyl-UDP-glucosyltransferase (diglucosyl)
   Monoglucosyl-1,2 diisopentadecanoylglycerol + UDPglucose ⇌ Diglucosyl-1,2 diisopentadecanoylglycerol + proton + UDP  (cytosol)
   Genes: Frisingicoccus_caecimuris_DSM_28559__.RAST.CDS.2075

25. isotetradecanoyl-UDP-glucosyltransferase (monoglucosyl)
   1,2-Diisotetradecanoyl-sn-glycerol + UDPglucose ⇌ proton + Monoglucosyl-1,2 diisotetradecanoylglycerol + UDP  (cytosol)
   Genes: Frisingicoccus_caecimuris_DSM_28559__.RAST.CDS.2075

26. isotetradecanoyl-UDP-glucosyltransferase (diglucosyl)
   Monoglucosyl-1,2 diisotetradecanoylglycerol + UDPglucose ⇌ Diglucosyl-1,2 diisotetradecanoylglycerol + proton + UDP  (cytosol)
   Genes: Frisingicoccus_caecimuris_DSM_28559__.RAST.CDS.2075

27. isohexadecanoyl-UDP-glucosyltransferase (monoglucosyl)
   1,2-Diisohexadecanoyl-sn-glycerol + UDPglucose ⇌ proton + Monoglucosyl-1,2 diisohexadecanoylglycerol + UDP  (cytosol)
   Genes: Frisingicoccus_caecimuris_DSM_28559__.RAST.CDS.2075

28. isohexadecanoyl-UDP-glucosyltransferase (diglucosyl)
   Monoglucosyl-1,2 diisohexadecanoylglycerol + UDPglucose ⇌ Diglucosyl-1,2 diisohexadecanoylglycerol + proton + UDP  (cytosol)
   Genes: Frisingicoccus_caecimuris_DSM_28559__.RAST.CDS.2075

29. Myristoyl-UDP-glucosyltransferase monoglucosyl
   1,2-Diacyl-sn-glycerol (ditetradecanoyl, n-C14:0) + UDPglucose ⇌ proton + Monoglucosyl-1,2 dimyristoylglycerol + UDP  (cytosol)
   Genes: Frisingicoccus_caecimuris_DSM_28559__.RAST.CDS.2075

30. Myristoyl-UDP-glucosyltransferase diglucosyl
   Monoglucosyl-1,2 dimyristoylglycerol + UDPglucose ⇌ Diglucosyl-1,2 dimyristoylglycerol + proton + UDP  (cytosol)
   Genes: Frisingicoccus_caecimuris_DSM_28559__.RAST.CDS.2075

31. phosphoglucosamine mutase, EC 5.4.2.10
   D-Glucosamine 1-phosphate ⇌ D-Glucosamine 6-phosphate  (cytosol)
   Genes: Frisingicoccus_caecimuris_DSM_28559__.RAST.CDS.840 or Frisingicoccus_caecimuris_DSM_28559__.RAST.CDS.1641 or Frisingicoccus_caecimuris_DSM_28559__.RAST.CDS.2023

32. Palmitoyl-UDP-glucosyltransferase monoglucosyl
   1,2-Diacyl-sn-glycerol (dihexadecanoyl, n-C16:0) + UDPglucose ⇌ proton + Monoglucosyl-1,2 dipalmitoylglycerol + UDP  (cytosol)
   Genes: Frisingicoccus_caecimuris_DSM_28559__.RAST.CDS.2075

33. Palmitoyl-UDP-glucosyltransferase diglucosyl
   Monoglucosyl-1,2 dipalmitoylglycerol + UDPglucose ⇌ Diglucosyl-1,2 dipalmitoylglycerol + proton + UDP  (cytosol)
   Genes: Frisingicoccus_caecimuris_DSM_28559__.RAST.CDS.2075

34. Stearoyl-glycerol-3-phosphate O-acyltransferase
   Glycerol 3-phosphate + Stearoyl-CoA (n-C18:0CoA) → 1-octadecanoyl-sn-glycerol 3-phosphate + Coenzyme A  (cytosol)
   Genes: Frisingicoccus_caecimuris_DSM_28559__.RAST.CDS.22 and Frisingicoccus_caecimuris_DSM_28559__.RAST.CDS.1

35. Stearoyl-UDP-glucosyltransferase monoglucosyl
   1,2-Diacyl-sn-glycerol (dioctadecanoyl, n-C18:0) + UDPglucose → proton + Monoglucosyl-1,2 distearoylglycerol + UDP  (cytosol)
   Genes: Frisingicoccus_caecimuris_DSM_28559__.RAST.CDS.2075

36. Stearoyl-UDP-glucosyltransferase diglucosyl
   Monoglucosyl-1,2 distearoylglycerol + UDPglucose → Diglucosyl-1,2 distearoylglycerol + proton + UDP  (cytosol)
   Genes: Frisingicoccus_caecimuris_DSM_28559__.RAST.CDS.2075

37. Tetradecanoyl-CoA(myristoyl)-glycerol-3-phosphate O-acyltransferase
   Glycerol 3-phosphate + Tetradecanoyl-CoA (n-C14:0CoA) ⇌ 1-tetradecanoyl-sn-glycerol 3-phosphate + Coenzyme A  (cytosol)
   Genes: Frisingicoccus_caecimuris_DSM_28559__.RAST.CDS.22 and Frisingicoccus_caecimuris_DSM_28559__.RAST.CDS.1

38. DTDP-4-Dehydrorhamnose 3, 5-Epimerase, EC 5.1.3.13
   dTDP-4-dehydro-6-deoxy-alpha-D-glucose(2-) → dTDP-4-dehydro-6-deoxy-L-mannose(2-)  (cytosol)
   Genes: Frisingicoccus_caecimuris_DSM_28559__.RAST.CDS.1643

39. UDP-N-acetylenolpyruvoylglucosamine reductase, EC 1.1.1.158
   proton + Nicotinamide adenine dinucleotide phosphate - reduced + UDP-N-acetyl-3-O-(1-carboxyvinyl)-D-glucosamine → Nicotinamide adenine dinucleotide phosphate + UDP-N-acetylmuramate  (cytosol)
   Genes: Frisingicoccus_caecimuris_DSM_28559__.RAST.CDS.792

40. UDP-N-acetylmuramoyl-L-alanine synthetase, EC 6.3.2.8
   L-alanine + ATP + UDP-N-acetylmuramate → ADP + proton + hydrogenphosphate + UDP-N-acetylmuramoyl-L-alanine  (cytosol)
   Genes: Frisingicoccus_caecimuris_DSM_28559__.RAST.CDS.1584

41. UDP-N-acetylmuramoyl-L-alanyl-D-glutamate synthetase, EC 6.3.2.9
   ATP + D-Glutamate + UDP-N-acetylmuramoyl-L-alanine → ADP + proton + hydrogenphosphate + UDP-N-acetylmuramoyl-L-alanyl-D-glutamate  (cytosol)
   Genes: Frisingicoccus_caecimuris_DSM_28559__.RAST.CDS.986

42. UDP-N-acetylmuramoyl-L-alanyl-D-glutamyl-meso-2,6-diaminopimelate synthetase, EC 6.3.2.13
   meso-2,6-Diaminoheptanedioate + ATP + UDP-N-acetylmuramoyl-L-alanyl-D-glutamate → ADP + proton + hydrogenphosphate + UDP-N-acetylmuramoyl-L-alanyl-D-gamma-glutamyl-meso-2,6-diaminopimelate  (cytosol)
   Genes: Frisingicoccus_caecimuris_DSM_28559__.RAST.CDS.2661

43. UDP-N-acetylmuramoyl-L-alanyl-D-glutamyl-meso-2,6-diaminopimeloyl-D-alanyl-D-alanine synthetase, EC 6.3.2.15
   D-Alanyl-D-alanine + ATP + UDP-N-acetylmuramoyl-L-alanyl-D-gamma-glutamyl-meso-2,6-diaminopimelate → ADP + proton + hydrogenphosphate + UDP-N-acetylmuramoyl-L-alanyl-D-glutamyl-meso-2,6-diaminopimeloyl-D-alanyl-D-alanine  (cytosol)

44. Undecaprenyl diphosphate synthase, EC 2.5.1.31
   Farnesyl diphosphate + 8 Isopentenyl diphosphate → 8 Diphosphate + Undecaprenyl diphosphate  (cytosol)
   Genes: Frisingicoccus_caecimuris_DSM_28559__.RAST.CDS.1970

45. URFGTT, EC 2.1.1.-
   2-Octaprenyl-6-methoxy-1,4-benzoquinone + S-Adenosyl-L-methionine → 2-Octaprenyl-3-methyl-6-methoxy-1,4-benzoquinone + S-Adenosyl-L-homocysteine + proton  (cytosol)
   Genes: Frisingicoccus_caecimuris_DSM_28559__.RAST.CDS.1851

Genes: Frisingicoccus_caecimuris_DSM_28559__.RAST.CDS.1032, Frisingicoccus_caecimuris_DSM_28559__.RAST.CDS.1033, Frisingicoccus_caecimuris_DSM_28559__.RAST.CDS.1399, Frisingicoccus_caecimuris_DSM_28559__.RAST.CDS.2556, Frisingicoccus_caecimuris_DSM_28559__.RAST.CDS.22, Frisingicoccus_caecimuris_DSM_28559__.RAST.CDS.1, Frisingicoccus_caecimuris_DSM_28559__.RAST.CDS.2075, Frisingicoccus_caecimuris_DSM_28559__.RAST.CDS.985, Frisingicoccus_caecimuris_DSM_28559__.RAST.CDS.1091, Frisingicoccus_caecimuris_DSM_28559__.RAST.CDS.1414, Frisingicoccus_caecimuris_DSM_28559__.RAST.CDS.840, Frisingicoccus_caecimuris_DSM_28559__.RAST.CDS.1641, Frisingicoccus_caecimuris_DSM_28559__.RAST.CDS.2023, Frisingicoccus_caecimuris_DSM_28559__.RAST.CDS.1643, Frisingicoccus_caecimuris_DSM_28559__.RAST.CDS.869, Frisingicoccus_caecimuris_DSM_28559__.RAST.CDS.1997, Frisingicoccus_caecimuris_DSM_28559__.RAST.CDS.1842, Frisingicoccus_caecimuris_DSM_28559__.RAST.CDS.2661, Frisingicoccus_caecimuris_DSM_28559__.RAST.CDS.1546, Frisingicoccus_caecimuris_DSM_28559__.RAST.CDS.986, Frisingicoccus_caecimuris_DSM_28559__.RAST.CDS.1584, Frisingicoccus_caecimuris_DSM_28559__.RAST.CDS.792, Frisingicoccus_caecimuris_DSM_28559__.RAST.CDS.2438, Frisingicoccus_caecimuris_DSM_28559__.RAST.CDS.346, Frisingicoccus_caecimuris_DSM_28559__.RAST.CDS.1970, Frisingicoccus_caecimuris_DSM_28559__.RAST.CDS.1851

Subsystem: Cell wall biosynthesis